Entner-Doudoroff pathway in Fermentimonas caenicola

Genome GCA_000953535.1 (Bacteroidota); 1 of 1 orthologous groups present.

- Eda, 2-keto-3-deoxy-6-phosphogluconate aldolase (COG0800; EC 4.1.2.14): ING2E5B_2319 (CEA17045.1, 222 aa)
  2-dehydro-3-deoxy-6-phospho-D-gluconate = D-glyceraldehyde 3-phosphate + pyruvate
